Pyruvate metabolism - Mucilaginibacter jinjuensis
KEGG pathway mjj00620
Organism: Mucilaginibacter jinjuensis (Prokaryotes > Bacteria > Bacteroidota > Mucilaginibacter)
The steps and any description are KEGG's general ones. This genome's genes are matched to them by orthology.
Class: Metabolism > Carbohydrate metabolism

## Pyruvate oxidation, pyruvate => acetyl-CoA (module M00307, complete in this genome)
1. Pyruvate + Thiamin diphosphate => 2-(alpha-Hydroxyethyl)thiamine diphosphate. Pyruvate + Thiamin diphosphate <=> 2-(alpha-Hydroxyethyl)thiamine diphosphate + CO2 (R00014, EC 1.2.4.1). Catalysed by pyruvate dehydrogenase E1 component subunit alpha: pdhA (PQO05_25140); pyruvate dehydrogenase E1 component subunit beta: PQO05_26275.
2. 2-(alpha-Hydroxyethyl)thiamine diphosphate + Enzyme N6-(lipoyl)lysine <=> [Dihydrolipoyllysine-residue acetyltransferase] S-acetyldihydrolipoyllysine + Thiamin diphosphate (R03270, EC 1.2.4.1). Catalysed by pyruvate dehydrogenase E1 component subunit alpha: pdhA; pyruvate dehydrogenase E1 component subunit beta: PQO05_26275.
3. [Dihydrolipoyllysine-residue acetyltransferase] S-acetyldihydrolipoyllysine <=> Acetyl-CoA + Enzyme N6-(dihydrolipoyl)lysine. Acetyl-CoA + Enzyme N6-(dihydrolipoyl)lysine <=> CoA + [Dihydrolipoyllysine-residue acetyltransferase] S-acetyldihydrolipoyllysine (R02569, EC 2.3.1.12). Catalysed by pyruvate dehydrogenase E2 component (dihydrolipoyllysine-residue acetyltransferase): PQO05_25135.
* Alternative to steps 1-3: Pyruvate => Acetyl-CoA. Pyruvate + CoA + NAD+ <=> Acetyl-CoA + CO2 + NADH + H+ (R00209, EC 1.2.1.104). Catalysed by pyruvate dehydrogenase E1 component subunit alpha: pdhA; pyruvate dehydrogenase E1 component subunit beta: PQO05_26275; dihydrolipoyl dehydrogenase: lpdA (PQO05_12600), lpdA (PQO05_17350), lpdA (PQO05_21305); pyruvate dehydrogenase E2 component (dihydrolipoyllysine-residue acetyltransferase): PQO05_25135.
4. Enzyme N6-(dihydrolipoyl)lysine <=> Enzyme N6-(lipoyl)lysine. Enzyme N6-(dihydrolipoyl)lysine + NAD+ <=> Enzyme N6-(lipoyl)lysine + NADH + H+ (R07618, EC 1.8.1.4). Catalysed by dihydrolipoyl dehydrogenase: lpdA.

## Phosphate acetyltransferase-acetate kinase pathway, acetyl-CoA => acetate (module M00579, complete in this genome)
1. Acetyl-CoA <=> Acetyl phosphate. Acetyl-CoA + Orthophosphate <=> CoA + Acetyl phosphate (R00230, EC 2.3.1.8). Catalysed by phosphate acetyltransferase: pta (PQO05_11875).
2. Acetyl phosphate <=> Acetate. ATP + Acetate <=> ADP + Acetyl phosphate (R00315, EC 2.7.2.1). Catalysed by acetate kinase: PQO05_11870.

## Further reactions
* (S)-Malate <=> Pyruvate + CO2. (S)-Malate + NADP+ <=> Pyruvate + CO2 + NADPH + H+ (R00216, EC 1.1.1.40). Catalysed by malate dehydrogenase (oxaloacetate-decarboxylating)(NADP+): PQO05_02705.
* Phosphoenolpyruvate => Pyruvate. ATP + Pyruvate <=> ADP + Phosphoenolpyruvate (R00200, EC 2.7.1.40). Catalysed by pyruvate kinase: pyk (PQO05_01955).
* Acetyl phosphate => Acetate. Acetyl phosphate + H2O <=> Acetate + Orthophosphate (R00317, EC 3.6.1.7). Catalysed by acylphosphatase: PQO05_02655.
* Acetate <=> Acetyl adenylate. ATP + Acetate <=> Diphosphate + Acetyl adenylate (R00316, EC 6.2.1.1). Catalysed by acetyl-CoA synthetase: acs (PQO05_21245).
* Acetyl adenylate <=> Acetyl-CoA. Acetyl adenylate + CoA <=> AMP + Acetyl-CoA (R00236, EC 6.2.1.1). Catalysed by acetyl-CoA synthetase: acs.
* Acetyl-CoA => Acetoacetyl-CoA. 2 Acetyl-CoA <=> CoA + Acetoacetyl-CoA (R00238, EC 2.3.1.9). Catalysed by acetyl-CoA C-acetyltransferase: PQO05_12115.
* Pyruvate => Acetate. Pyruvate + Ubiquinone + H2O <=> Acetate + Ubiquinol + CO2 (R03145, EC 1.2.5.1). Catalysed by pyruvate dehydrogenase (quinone): PQO05_21695.
* Acetyl-CoA => Malonyl-CoA. ATP + Acetyl-CoA + HCO3- <=> ADP + Orthophosphate + Malonyl-CoA (R00742, EC 6.4.1.2). Catalysed by acetyl-CoA carboxylase, biotin carboxylase subunit: accC (PQO05_18805), accC (PQO05_25745); acetyl-CoA carboxylase carboxyl transferase subunit alpha: PQO05_03425; acetyl-CoA carboxylase carboxyl transferase subunit beta: accD (PQO05_09300); acetyl-CoA carboxylase biotin carboxyl carrier protein: accB (PQO05_25750).
* Acetyl-CoA => alpha-Isopropylmalate. alpha-Isopropylmalate + CoA <=> Acetyl-CoA + 3-Methyl-2-oxobutanoic acid + H2O (R01213, EC 2.3.3.13). Catalysed by 2-isopropylmalate synthase: PQO05_21585.
* (R)-Lactate <=> Pyruvate. (R)-Lactate + NAD+ <=> Pyruvate + NADH + H+ (R00704, EC 1.1.1.28). Catalysed by D-lactate dehydrogenase: PQO05_09645.
* Oxaloacetate <=> Phosphoenolpyruvate. ATP + Oxaloacetate <=> ADP + Phosphoenolpyruvate + CO2 (R00341, EC 4.1.1.49). Catalysed by phosphoenolpyruvate carboxykinase (ATP): pckA (PQO05_09060).
* Phosphoenolpyruvate => Pyruvate. Nucleoside triphosphate + Pyruvate <=> NDP + Phosphoenolpyruvate (R02320, EC 2.7.1.40). Catalysed by pyruvate kinase: pyk.
* (S)-Malate <=> Fumarate. (S)-Malate <=> Fumarate + H2O (R01082, EC 4.2.1.2). Catalysed by fumarate hydratase, class II: fumC (PQO05_00250).
* (S)-Malate <=> Oxaloacetate. (S)-Malate + FAD <=> Oxaloacetate + FADH2 (R01257, EC 1.1.5.4). Catalysed by malate dehydrogenase (quinone): PQO05_12520.
* Ethanol <=> Acetaldehyde. Ethanol + NADP+ <=> Acetaldehyde + NADPH + H+ (R00746, EC 1.1.1.2). Catalysed by alcohol dehydrogenase (NADP+): PQO05_04190, PQO05_18525.
* Ethanol <=> Acetaldehyde. Ethanol + NAD+ <=> Acetaldehyde + NADH + H+ (R00754, EC 1.1.1.1). Catalysed by S-(hydroxymethyl)glutathione dehydrogenase / alcohol dehydrogenase: PQO05_04830, PQO05_17455.
* (R)-S-Lactoylglutathione => (R)-Lactate. (R)-S-Lactoylglutathione + H2O <=> Glutathione + (R)-Lactate (R01736, EC 3.1.2.6). Catalysed by hydroxyacylglutathione hydrolase: PQO05_25820.

## Modules complete in this genome
* Phosphate acetyltransferase-acetate kinase pathway, acetyl-CoA => acetate (M00579)
* Pyruvate oxidation, pyruvate => acetyl-CoA (M00307)
